Polypeptide chain elongation in Paracoccus alkenifer

Class: Protein biosynthesis. Proteins placed by automatic annotation (unreviewed entries).

Other members. Genes: efp (SAMN04488075_2638, A0A1H6N9C6)
